Protein neddylation in Lineolata rhizophorae

Class: Protein modification. Proteins placed by automatic annotation (unreviewed entries).

Other members. Genes: BDY21DRAFT_318231 (A0A6A6P4X8), BDY21DRAFT_336506 (A0A6A6P7F4)
